Organism: Danio rerio

Ligands in cell-cell communication lists:
f11r.1: listed by CellChatDB; JAM signalling; cell-cell contact; KEGG: mmu04514
f11r.2: listed by CellChatDB; JAM signalling; cell-cell contact; KEGG: mmu04514
jam2a (Junctional adhesion molecule 2A): listed by CellChatDB; JAM signalling; cell-cell contact; PMID 11590146
jam2b: listed by CellChatDB; JAM signalling; cell-cell contact; PMID 11590146
[this receptor]: listed by CellChatDB; JAM signalling; cell-cell contact; KEGG: mmu04514
jam3b (Junctional adhesion molecule 3B): listed by CellChatDB; JAM signalling; cell-cell contact; KEGG: mmu04514

Receptor: jam3a